# Protein homeostasis > ubiquitin-proteasome system > ubiquitin-fold protein deconjugation > ubiquitin deconjugation > UBP deubiquitinase activities > deubiquitinase (UBP15-21)

Organism: Brachypodium distachyon
Source: MapMan bin assignment (PLAZA 5.0)

Genes assigned to this bin (4):
LOC100834738 LOC100840139 LOC100841955 LOC100846465

Identifier: 19.2.3.1.1.6
Parent bin: Protein homeostasis > ubiquitin-proteasome system > ubiquitin-fold protein deconjugation > ubiquitin deconjugation > UBP deubiquitinase activities
